Glycolysis in Aspergillus tanneri

Class: Carbohydrate degradation. Proteins placed by automatic annotation (unreviewed entries).

Sub-pathway: D-glyceraldehyde 3-phosphate and glycerone phosphate from D-glucose
Step 1 of 4: hexokinase (EC 2.7.1.1). Genes: EYZ11_007271 (A0A4S3JDR7)
  a D-hexose + ATP = a D-hexose 6-phosphate + ADP + H(+) [RHEA:22740]
  D-fructose + ATP = D-fructose 6-phosphate + ADP + H(+) [RHEA:16125]
Step 2 of 4: glucose-6-phosphate isomerase (EC 5.3.1.9). Genes: pgi (EYZ11_003278, A0A4S3JNU1)
  alpha-D-glucose 6-phosphate = beta-D-fructose 6-phosphate [RHEA:11816]
Step 3 of 4: 6-phosphofructokinase (EC 2.7.1.11). Genes: EYZ11_007877 (A0A4S3JE38), EYZ11_004516 (A0A4S3JMQ2)
  beta-D-fructose 6-phosphate + ATP = beta-D-fructose 1,6-bisphosphate + ADP + H(+) [RHEA:16109]
Step 4 of 4: fructose-bisphosphate aldolase (EC 4.1.2.13). Genes: EYZ11_012485 (A0A4S3J5I7), EYZ11_000612 (A0A4S3JWP3)
  beta-D-fructose 1,6-bisphosphate = D-glyceraldehyde 3-phosphate + dihydroxyacetone phosphate [RHEA:14729]

Sub-pathway: D-glyceraldehyde 3-phosphate from glycerone phosphate
Step 1 of 1: triose-phosphate isomerase (EC 5.3.1.1). Genes: EYZ11_008299 (A0A4S3JD26), EYZ11_002737 (A0A4S3JQ68)
  D-glyceraldehyde 3-phosphate = dihydroxyacetone phosphate [RHEA:18585]

Sub-pathway: pyruvate from D-glyceraldehyde 3-phosphate
Step 1 of 5: glyceraldehyde-3-phosphate dehydrogenase (phosphorylating) (EC 1.2.1.12); glyceraldehyde-3-phosphate dehydrogenase (NAD(P)(+)) (phosphorylating) (EC 1.2.1.59). Genes: EYZ11_010727 (A0A4S3J6R6)
  D-glyceraldehyde 3-phosphate + phosphate + NAD(+) = (2R)-3-phospho-glyceroyl phosphate + NADH + H(+) [RHEA:10300]
Step 3 of 5: phosphoglycerate mutase (2,3-diphosphoglycerate-dependent) (EC 5.4.2.11); phosphoglycerate mutase (2,3-diphosphoglycerate-independent) (EC 5.4.2.12). Genes: EYZ11_001935 (A0A4S3JRY9)
  (2R)-2-phosphoglycerate = (2R)-3-phosphoglycerate [RHEA:15901]
Step 4 of 5: phosphopyruvate hydratase (EC 4.2.1.11). Genes: EYZ11_012882 (A0A4S3IZK5)
  (2R)-2-phosphoglycerate = phosphoenolpyruvate + H2O [RHEA:10164]
Step 5 of 5: pyruvate kinase (EC 2.7.1.40). Genes: EYZ11_006081 (A0A4V6RQT9)
  pyruvate + ATP = phosphoenolpyruvate + ADP + H(+) [RHEA:18157]

Not placed at a step:
Other members. Genes: EYZ11_009984 (A0A4S3J6G7), EYZ11_001415 (A0A4S3JUM1), EYZ11_008969 (A0A4V3UNK4), EYZ11_003859 (A0A4V3UPW1)
